Organism: Photorhabdus namnaonensis. Proteins placed by automatic annotation (unreviewed entries).

Sub-pathway: malonyl-CoA from acetyl-CoA
Step 1 of 1: biotin carboxylase (EC 6.3.4.14). Genes: accC (Phpb_02019, A0A1B8YIC0)
  N(6)-biotinyl-L-lysyl-[protein] + hydrogencarbonate + ATP = N(6)-carboxybiotinyl-L-lysyl-[protein] + ADP + phosphate + H(+) [RHEA:13501]
Step 1 of 1: acetyl-CoA carboxytransferase (EC 2.1.3.15). Genes: accA (Phpb_04184, A0A1B8YC36), accD (Phpb_02181, A0A1B8YIB5)
  N(6)-carboxybiotinyl-L-lysyl-[protein] + acetyl-CoA = N(6)-biotinyl-L-lysyl-[protein] + malonyl-CoA [RHEA:54728]

Pathway: malonyl-CoA biosynthesis (lipid metabolism) in Photorhabdus namnaonensis.
